One subsystem of AGORA2 Enterobacter ludwigii UW5, a genome-scale metabolic model of Enterobacter ludwigii UW5, version 2.01: 13 reactions and 12 genes.

- N6-(1,2-Dicarboxyethyl)-AMP <=> AMP + Fumarate in the cytosol. adenylsuccinate lyase (EC 4.3.2.2), encoded by Enterobacter_ludwigii_UW5__.RAST.CDS.2247. Rhea 16856; KEGG R01083; MetaNetX MNXR95493.
- (S)-2-[5-Amino-1-(5-phospho-D-ribosyl)imidazole-4-carboxamido]succinate <=> 5-Amino-1-(5-Phospho-D-ribosyl)imidazole-4-carboxamide + Fumarate in the cytosol. adenylosuccinate lyase (EC 4.3.2.2), encoded by Enterobacter_ludwigii_UW5__.RAST.CDS.2247. MetaNetX MNXR95494.
- 10-Formyltetrahydrofolate + 5-Amino-1-(5-Phospho-D-ribosyl)imidazole-4-carboxamide <=> 5-Formamido-1-(5-phospho-D-ribosyl)imidazole-4-carboxamide + 5,6,7,8-Tetrahydrofolate in the cytosol. Phosphoribosylaminoimidazolecarboxamide Formyltransferase (EC 2.1.2.3), encoded by Enterobacter_ludwigii_UW5__.RAST.CDS.634 and Enterobacter_ludwigii_UW5__.RAST.CDS.634. Rhea 22195; KEGG R04560; MetaNetX MNXR95639.
- H2O + IMP <=> 5-Formamido-1-(5-phospho-D-ribosyl)imidazole-4-carboxamide in the cytosol. IMP Cyclohydrolase (EC 2.1.2.3, 3.5.4.10), encoded by Enterobacter_ludwigii_UW5__.RAST.CDS.634 and Enterobacter_ludwigii_UW5__.RAST.CDS.634. Rhea 18448; KEGG R01127; MetaNetX MNXR100783.
- L-glutamine + H2O + 5-Phospho-alpha-D-ribose 1-diphosphate => L-glutamate + Diphosphate + 5-Phospho-beta-D-ribosylamine in the cytosol. Glutamine Phosphoribosyldiphosphate Amidotransferase (EC 2.4.2.14), encoded by Enterobacter_ludwigii_UW5__.RAST.CDS.3713. Rhea 14908; KEGG R01072; MetaNetX MNXR100287.
- ATP + Glycine + 5-Phospho-beta-D-ribosylamine => ADP + N1-(5-Phospho-D-ribosyl)glycinamide + H+ + phosphate in the cytosol. phosphoribosylglycinamide synthetase (EC 6.3.4.13), encoded by Enterobacter_ludwigii_UW5__.RAST.CDS.633. MetaNetX MNXR69784.
- 10-Formyltetrahydrofolate + N1-(5-Phospho-D-ribosyl)glycinamide => N2-Formyl-N1-(5-phospho-D-ribosyl)glycinamide + H+ + 5,6,7,8-Tetrahydrofolate in the cytosol. phosphoribosylglycinamide formyltransferase, irreversible (EC 2.1.2.2), encoded by Enterobacter_ludwigii_UW5__.RAST.CDS.3817. MetaNetX MNXR2551.
- ATP + N2-Formyl-N1-(5-phospho-D-ribosyl)glycinamide + L-glutamine + H2O => ADP + 2-(Formamido)-N1-(5-phospho-D-ribosyl)acetamidine + L-glutamate + H+ + phosphate in the cytosol. Phosphoribosylformylglycinamidine Synthase (EC 6.3.5.3), encoded by Enterobacter_ludwigii_UW5__.RAST.CDS.3886 and unknown gene and Enterobacter_ludwigii_UW5__.RAST.CDS.3886. MetaNetX MNXR103165.
- ATP + 2-(Formamido)-N1-(5-phospho-D-ribosyl)acetamidine => ADP + 5-amino-1-(5-phospho-D-ribosyl)imidazole + 2 H+ + phosphate in the cytosol. phosphoribosylaminoimidazole synthase (EC 6.3.3.1), encoded by Enterobacter_ludwigii_UW5__.RAST.CDS.3816. MetaNetX MNXR103157.
- 5-amino-1-(5-phospho-D-ribosyl)imidazole + ATP + Bicarbonate => 5-amino-1-(5-phospho-D-ribosyl)imidazole-4-carboxylate + ADP + H+ + phosphate in the cytosol. Phosphoribosylaminoimidazole carboxylase (EC 4.1.1.21), encoded by Enterobacter_ludwigii_UW5__.RAST.CDS.1427 and Enterobacter_ludwigii_UW5__.RAST.CDS.1426. MetaNetX MNXR79878.
- 5-amino-1-(5-phospho-D-ribosyl)imidazole-4-carboxylate + L-aspartate + ATP => (S)-2-[5-Amino-1-(5-phospho-D-ribosyl)imidazole-4-carboxamido]succinate + ADP + H+ + phosphate in the cytosol. phosphoribosylaminoimidazolesuccinocarboxamide synthase (EC 6.3.2.6), encoded by Enterobacter_ludwigii_UW5__.RAST.CDS.3799. MetaNetX MNXR103158.
- ATP + Formate + N1-(5-Phospho-D-ribosyl)glycinamide => ADP + N2-Formyl-N1-(5-phospho-D-ribosyl)glycinamide + H+ + phosphate in the cytosol. GAR transformylase-T (EC 2.1.2.-), encoded by Enterobacter_ludwigii_UW5__.RAST.CDS.3215. MetaNetX MNXR2552.
- ATP + Inosine => ADP + H+ + IMP in the cytosol. Insosine Kinase (EC 2.7.1.73), encoded by Enterobacter_ludwigii_UW5__.RAST.CDS.1407. Rhea 21143; KEGG R01131; MetaNetX MNXR100845.

Subsystem: Purine synthesis